Glycolysis in Thiothrix eikelboomii

Class: Carbohydrate degradation. Proteins placed by automatic annotation (unreviewed entries).

Sub-pathway: D-glyceraldehyde 3-phosphate and glycerone phosphate from D-glucose
Step 2 of 4: glucose-6-phosphate isomerase (EC 5.3.1.9). Genes: pgi (SAMN02745130_01357, A0A1T4WA85)
  alpha-D-glucose 6-phosphate = beta-D-fructose 6-phosphate [RHEA:11816]
Step 3 of 4: 6-phosphofructokinase (EC 2.7.1.11); diphosphate--fructose-6-phosphate 1-phosphotransferase (EC 2.7.1.90). Genes: SAMN02745130_02293 (A0A1T4WZX6)
  beta-D-fructose 6-phosphate + ATP = beta-D-fructose 1,6-bisphosphate + ADP + H(+) [RHEA:16109]
  beta-D-fructose 6-phosphate + diphosphate = beta-D-fructose 1,6-bisphosphate + phosphate + H(+) [RHEA:13613]
Step 4 of 4: fructose-bisphosphate aldolase (EC 4.1.2.13). Genes: SAMN02745130_01880 (A0A1T4WNN2)
  beta-D-fructose 1,6-bisphosphate = D-glyceraldehyde 3-phosphate + dihydroxyacetone phosphate [RHEA:14729]

Sub-pathway: D-glyceraldehyde 3-phosphate from glycerone phosphate
Step 1 of 1: triose-phosphate isomerase (EC 5.3.1.1). Genes: tpiA (SAMN02745130_01798, A0A1T4WJC3)
  D-glyceraldehyde 3-phosphate = dihydroxyacetone phosphate [RHEA:18585]

Sub-pathway: pyruvate from D-glyceraldehyde 3-phosphate
Step 2 of 5: phosphoglycerate kinase (EC 2.7.2.3). Genes: pgk (SAMN02745130_01882, A0A1T4WMZ5)
  (2R)-3-phosphoglycerate + ATP = (2R)-3-phospho-glyceroyl phosphate + ADP [RHEA:14801]
Step 3 of 5: phosphoglycerate mutase (2,3-diphosphoglycerate-dependent) (EC 5.4.2.11); phosphoglycerate mutase (2,3-diphosphoglycerate-independent) (EC 5.4.2.12). Genes: gpmI (SAMN02745130_01609, A0A1T4WF94)
  (2R)-2-phosphoglycerate = (2R)-3-phosphoglycerate [RHEA:15901]
Step 4 of 5: phosphopyruvate hydratase (EC 4.2.1.11). Genes: eno (SAMN02745130_03631, A0A1T4XYU1)
  (2R)-2-phosphoglycerate = phosphoenolpyruvate + H2O [RHEA:10164]
Step 5 of 5: pyruvate kinase (EC 2.7.1.40). Genes: SAMN02745130_01360 (A0A1T4WAE7), SAMN02745130_01881 (A0A1T4WMA9)
  pyruvate + ATP = phosphoenolpyruvate + ADP + H(+) [RHEA:18157]

Not placed at a step:
Other members. Genes: SAMN02745130_00764 (A0A1T4VZW5)
